Organism: Klebsiella pneumoniae subsp. pneumoniae MGH 78578. Proteins placed by automatic annotation (unreviewed entries).

Sub-pathway: (R)-pantoate from 3-methyl-2-oxobutanoate
Step 2 of 2: 2-dehydropantoate 2-reductase (EC 1.1.1.169). Genes: apbA (KPN_00378, A6T5F9), KPN_01456 (A6T8G7)
  (R)-pantoate + NADP(+) = 2-dehydropantoate + NADPH + H(+) [RHEA:16233]

Sub-pathway: beta-alanine from L-aspartate
Step 1 of 1: aspartate 1-decarboxylase (EC 4.1.1.11). Genes: panD (KPN_00139, A6T4S8)
  L-aspartate + H(+) = beta-alanine + CO2 [RHEA:19497]

Pathway: (R)-pantothenate biosynthesis (cofactor biosynthesis) in Klebsiella pneumoniae subsp. pneumoniae MGH 78578.
